Homologous recombination - Caldisericum exile
KEGG pathway cex03440
Organism: Caldisericum exile (Prokaryotes > Bacteria > Caldisericota > Caldisericum)
Derived from the reference map by orthology, which does not show that the pathway is active here.
Class: Genetic Information Processing > Replication and repair

Genes:
- ssb (CSE_03360): single-stranded DNA-binding protein [K03111]
- recF (CSE_00040): putative DNA replication and repair protein RecF [K03629]
- CSE_08370: recombination protein O RecO family protein [K03584]
- recR (CSE_08410): recombination protein RecR [K06187]
- recA (CSE_07290): protein RecA [K03553]
- ruvA (CSE_10860): Holliday junction ATP-dependent DNA helicase RuvA [K03550]
- ruvB (CSE_10870): Holliday junction ATP-dependent DNA helicase RuvB [K03551; EC 5.6.2.4]
- ruvC (CSE_10850): crossover junction endodeoxyribonuclease RuvC [K01159; EC 3.1.21.10]
- recG (CSE_07710): ATP-dependent DNA helicase RecG [K03655; EC 5.6.2.4]
- dnaE (CSE_12910): DNA polymerase III alpha subunit [K02337; EC 2.7.7.7]
- dnaN (CSE_00030): DNA polymerase III subunit beta [K02338; EC 2.7.7.7]
- dnaX (CSE_08390): DNA polymerase III gamma and tau subunits [K02343; EC 2.7.7.7]
- holA (CSE_10020): putative DNA polymerase III subunit delta [K02340; EC 2.7.7.7]
- holB (CSE_03910): putative DNA polymerase III delta' subunit [K02341; EC 2.7.7.7]
- priA (CSE_10460): putative primosomal protein N' [K04066; EC 5.6.2.4]
